Organism: Neotamlana sedimentorum. Proteins placed by automatic annotation (unreviewed entries).

Sub-pathway: UDP-alpha-D-glucuronate from UDP-alpha-D-glucose
Step 1 of 1: UDP-glucose 6-dehydrogenase (EC 1.1.1.22). Genes: PW52_12465 (A0A0D7W721)
  UDP-alpha-D-glucose + 2 NAD(+) + H2O = UDP-alpha-D-glucuronate + 2 NADH + 3 H(+) [RHEA:23596]

Pathway: UDP-alpha-D-glucuronate biosynthesis (nucleotide-sugar biosynthesis) in Neotamlana sedimentorum.
